One subsystem of Jatropha curcas (marce2336/JcLipidWorflow), a genome-scale metabolic model of Jatropha curcas: 3 reactions and 6 genes.

1. L-Threonine acetaldehyde lyase, EC 4.1.2.48
   Threonine <-> Glycine + Acetaldehyde  (cytosol)
   Genes: LOC105647738 or LOC105647738

2. Acetaldehyde-NAD Oxidoreductase, EC 1.2.1.3
   Acetaldehyde + NAD+ + H2O -> Acetate + NADH + 2 H+  (cytosol)
   Genes: ALDH7B4 or ALDH3H1 or ALDH3F1 or LOC105648270

3. Serine Hydroxymethyltransferase, EC 2.1.2.1
   Serine + Tetrahydrofolate <-> Glycine + Methylene-tetrahydrofolate + H2O  (plastid)
   Genes: SHM3

Subsystem: Glycine synthesis